Cholesterol biosynthesis in Branchiostoma belcheri

Class: Steroid biosynthesis. Proteins placed by automatic annotation (unreviewed entries).

Member: diphosphomevalonate decarboxylase (EC 4.1.1.33). Genes: LOC109482384 (A0A6P5AFQ1)
  (R)-5-diphosphomevalonate + ATP = isopentenyl diphosphate + ADP + CO2 + phosphate [RHEA:23732]
Member: 7-dehydrocholesterol reductase (EC 1.3.1.21). Genes: LOC109473755 (A0A6P4Z5Z8)
  cholesterol + NADP(+) = 7-dehydrocholesterol + NADPH + H(+) [RHEA:23984]
  7-dehydrodesmosterol + NADPH + H(+) = desmosterol + NADP(+) [RHEA:46740]
Member: Delta(14)-sterol reductase (EC 1.3.1.70). Genes: LOC109488145 (A0A6P5ADQ6)
  4,4-dimethyl-8,14-cholestadien-3beta-ol + NADPH + H(+) = 4,4-dimethyl-5alpha-cholest-8-en-3beta-ol + NADP(+) [RHEA:46812]
  5alpha-cholest-8,14-dien-3beta-ol + NADPH + H(+) = 5alpha-cholest-8-en-3beta-ol + NADP(+) [RHEA:46456]
  4,4-dimethyl-5alpha-cholesta-8,24-dien-3beta-ol + NADP(+) = 4,4-dimethyl-5alpha-cholesta-8,14,24-trien-3beta-ol + NADPH + H(+) [RHEA:18561]
